MapMan bin: Protein biosynthesis > ribosome biogenesis > large ribosomal subunit (LSU) > LSU processome > pre-60S ribosomal subunit nuclear assembly > PES-BOP1-WDR12 (PeBoW) complex
Species: Zea mays
Database: MapMan bin assignment (MapMan store resource 537)
Identifier: 17.1.2.2.1.10
Parent bin: Protein biosynthesis > ribosome biogenesis > large ribosomal subunit (LSU) > LSU processome > pre-60S ribosomal subunit nuclear assembly
Child terms with annotated genes: Protein biosynthesis > ribosome biogenesis > large ribosomal subunit (LSU) > LSU processome > pre-60S ribosomal subunit nuclear assembly > PES-BOP1-WDR12 (PeBoW) complex > component PES (2); Protein biosynthesis > ribosome biogenesis > large ribosomal subunit (LSU) > LSU processome > pre-60S ribosomal subunit nuclear assembly > PES-BOP1-WDR12 (PeBoW) complex > component BOP1 (1); Protein biosynthesis > ribosome biogenesis > large ribosomal subunit (LSU) > LSU processome > pre-60S ribosomal subunit nuclear assembly > PES-BOP1-WDR12 (PeBoW) complex > component WDR12 (1)

Protein biosynthesis > ribosome biogenesis > large ribosomal subunit (LSU) > LSU processome > pre-60S ribosomal subunit nuclear assembly > PES-BOP1-WDR12 (PeBoW) complex > component PES (2):
LOC103643851, LOC100280505

Protein biosynthesis > ribosome biogenesis > large ribosomal subunit (LSU) > LSU processome > pre-60S ribosomal subunit nuclear assembly > PES-BOP1-WDR12 (PeBoW) complex > component BOP1 (1):
- LOC100382622 (ribosome biogenesis protein BOP1 homolog)

Protein biosynthesis > ribosome biogenesis > large ribosomal subunit (LSU) > LSU processome > pre-60S ribosomal subunit nuclear assembly > PES-BOP1-WDR12 (PeBoW) complex > component WDR12 (1):
LOC100192696
